IMP biosynthesis via de novo pathway in Gordonibacter massiliensis (ex Traore et al. 2017)

Class: Purine metabolism. Proteins placed by automatic annotation (unreviewed entries).

Sub-pathway: IMP from 5-formamido-1-(5-phospho-D-ribosyl)imidazole-4-carboxamide
Step 1 of 1: IMP cyclohydrolase (EC 3.5.4.10); phosphoribosylaminoimidazolecarboxamide formyltransferase (EC 2.1.2.3). Genes: purH (H7313_12235, A0A842JCX3)
  IMP + H2O = 5-formamido-1-(5-phospho-D-ribosyl)imidazole-4-carboxamide [RHEA:18445]
  (6R)-10-formyltetrahydrofolate + 5-amino-1-(5-phospho-beta-D-ribosyl)imidazole-4-carboxamide = 5-formamido-1-(5-phospho-D-ribosyl)imidazole-4-carboxamide + (6S)-5,6,7,8-tetrahydrofolate [RHEA:22192]

Sub-pathway: N(1)-(5-phospho-D-ribosyl)glycinamide from 5-phospho-alpha-D-ribose 1-diphosphate
Step 1 of 2: amidophosphoribosyltransferase (EC 2.4.2.14). Genes: purF (H7313_12260, A0A842JEJ9), H7313_10255 (A0A842JKJ3)
  5-phospho-beta-D-ribosylamine + L-glutamate + diphosphate = 5-phospho-alpha-D-ribose 1-diphosphate + L-glutamine + H2O [RHEA:14905]
Step 2 of 2: phosphoribosylamine--glycine ligase (EC 6.3.4.13). Genes: purD (H7313_01385, A0A842J976)
  5-phospho-beta-D-ribosylamine + glycine + ATP = N(1)-(5-phospho-beta-D-ribosyl)glycinamide + ADP + phosphate + H(+) [RHEA:17453]

Sub-pathway: N(2)-formyl-N(1)-(5-phospho-D-ribosyl)glycinamide from N(1)-(5-phospho-D-ribosyl)glycinamide (10-formyl THF route)
Step 1 of 1: phosphoribosylglycinamide formyltransferase 1 (EC 2.1.2.2). Genes: purN (H7313_12245, A0A842JF86)
  N(1)-(5-phospho-beta-D-ribosyl)glycinamide + (6R)-10-formyltetrahydrofolate = N(2)-formyl-N(1)-(5-phospho-beta-D-ribosyl)glycinamide + (6S)-5,6,7,8-tetrahydrofolate + H(+) [RHEA:15053]

Sub-pathway: 5-amino-1-(5-phospho-D-ribosyl)imidazole from N(2)-formyl-N(1)-(5-phospho-D-ribosyl)glycinamide
Step 2 of 2: phosphoribosylformylglycinamidine cyclo-ligase (EC 6.3.3.1). Genes: purM (H7313_12255, A0A842JGH3)
  2-formamido-N(1)-(5-O-phospho-beta-D-ribosyl)acetamidine + ATP = 5-amino-1-(5-phospho-beta-D-ribosyl)imidazole + ADP + phosphate + H(+) [RHEA:23032]

Sub-pathway: 5-amino-1-(5-phospho-D-ribosyl)imidazole-4-carboxylate from 5-amino-1-(5-phospho-D-ribosyl)imidazole (N5-CAIR route)
Step 2 of 2: 5-(carboxyamino)imidazole ribonucleotide mutase (EC 5.4.99.18). Genes: purE (H7313_01480, A0A842J7R6)
  5-carboxyamino-1-(5-phospho-D-ribosyl)imidazole + H(+) = 5-amino-1-(5-phospho-D-ribosyl)imidazole-4-carboxylate [RHEA:13193]

Sub-pathway: 5-amino-1-(5-phospho-D-ribosyl)imidazole-4-carboxamide from 5-amino-1-(5-phospho-D-ribosyl)imidazole-4-carboxylate
Step 1 of 2: phosphoribosylaminoimidazolesuccinocarboxamide synthase (EC 6.3.2.6). Genes: purC (H7313_00510, A0A842JD80)
  5-amino-1-(5-phospho-D-ribosyl)imidazole-4-carboxylate + L-aspartate + ATP = (2S)-2-[5-amino-1-(5-phospho-beta-D-ribosyl)imidazole-4-carboxamido]succinate + ADP + phosphate + 2 H(+) [RHEA:22628]
Step 2 of 2: adenylosuccinate lyase (EC 4.3.2.2). Genes: H7313_00325 (A0A842JFN2)
  N(6)-(1,2-dicarboxyethyl)-AMP = fumarate + AMP [RHEA:16853]
  (2S)-2-[5-amino-1-(5-phospho-beta-D-ribosyl)imidazole-4-carboxamido]succinate = 5-amino-1-(5-phospho-beta-D-ribosyl)imidazole-4-carboxamide + fumarate [RHEA:23920]
